# Protein homeostasis > ubiquitin-proteasome system > ubiquitin-fold protein conjugation > ubiquitin conjugation (ubiquitylation) > polyubiquitination > ligating E3 protein (RGLG)

Organism: Trifolium pratense
Source: MapMan bin assignment (PLAZA 5.0)

Genes assigned to this bin (9):
TPR.G30136, TPR.G3610, TPR.G1104, TPR.G3606, TPR.G35601, TPR.G36129, TPR.G28189, TPR.G30537, TPR.G6201

Identifier: 19.2.2.1.5.2
Parent bin: Protein homeostasis > ubiquitin-proteasome system > ubiquitin-fold protein conjugation > ubiquitin conjugation (ubiquitylation) > polyubiquitination
